Molybdopterin biosynthesis in Cucumis melo

Class: Cofactor biosynthesis. Proteins placed by automatic annotation (unreviewed entries).

Member: molybdopterin synthase (EC 2.8.1.12). Genes: LOC103491449 (A0A1S3BMF2)
  2 [molybdopterin-synthase sulfur-carrier protein]-C-terminal-Gly-aminoethanethioate + cyclic pyranopterin phosphate + H2O = molybdopterin + 2 [molybdopterin-synthase sulfur-carrier protein]-C-terminal Gly-Gly + 2 H(+) [RHEA:26333]
Member: molybdopterin molybdotransferase (EC 2.10.1.1); molybdopterin adenylyltransferase (EC 2.7.7.75). Genes: LOC103492442 (A0A1S3BQ07)
  adenylyl-molybdopterin + molybdate = Mo-molybdopterin + AMP + H(+) [RHEA:35047]
  molybdopterin + ATP + H(+) = adenylyl-molybdopterin + diphosphate [RHEA:31331]
Member: molybdopterin-synthase adenylyltransferase (EC 2.7.7.80); molybdopterin synthase sulfurtransferase (EC 2.8.1.11). Genes: LOC103491093 (A0A1S3BLE2)
  [molybdopterin-synthase sulfur-carrier protein]-C-terminal Gly-Gly + ATP + H(+) = [molybdopterin-synthase sulfur-carrier protein]-C-terminal Gly-Gly-AMP + diphosphate [RHEA:43616]
  [molybdopterin-synthase sulfur-carrier protein]-C-terminal Gly-Gly-AMP + S-sulfanyl-L-cysteinyl-[cysteine desulfurase] + AH2 = [molybdopterin-synthase sulfur-carrier protein]-C-terminal-Gly-aminoethanethioate + L-cysteinyl-[cysteine desulfurase] + A + AMP + 2 H(+) [RHEA:48612]
Member: cyclic pyranopterin monophosphate synthase (EC 4.6.1.17). Genes: LOC103500462 (A0A1S4E3L5)
  (8S)-3',8-cyclo-7,8-dihydroguanosine 5'-triphosphate = cyclic pyranopterin phosphate + diphosphate [RHEA:49580]
Member: cyclic pyranopterin monophosphate synthase (EC 4.6.1.17); GTP 3',8-cyclase (EC 4.1.99.22). Genes: LOC103499881 (A0A1S3CEN3)
  (8S)-3',8-cyclo-7,8-dihydroguanosine 5'-triphosphate = cyclic pyranopterin phosphate + diphosphate [RHEA:49580]
  GTP + AH2 + S-adenosyl-L-methionine = (8S)-3',8-cyclo-7,8-dihydroguanosine 5'-triphosphate + 5'-deoxyadenosine + L-methionine + A + H(+) [RHEA:49576]
